A/V-type ATP synthase in methanogenic archaeon ISO4-H5

Genome GCA_001560915.1 (Thermoplasmatota); 7 of 8 orthologous groups present.

- NtpA, Archaeal/vacuolar-type H+-ATPase catalytic subunit A/Vma1 (COG1155; EC 7.1.2.2): AR505_1820 (AMH95535.1, 576 aa)
- NtpB, Archaeal/vacuolar-type H+-ATPase subunit B/Vma2 (COG1156; EC 7.1.2.2): AR505_1819 (AMH95534.1, 460 aa)
- NtpI, Archaeal/vacuolar-type H+-ATPase subunit I/STV1 (COG1269; EC 7.1.2.2): AR505_1825 (AMH95540.1, 726 aa)
- NtpE, Archaeal/vacuolar-type H+-ATPase subunit E/Vma4 (COG1390; EC 7.1.2.2): AR505_1823 (AMH95538.1, 185 aa)
- NtpD, Archaeal/vacuolar-type H+-ATPase subunit D/Vma8 (COG1394; EC 7.1.2.2): AR505_1818 (AMH95533.1, 211 aa)
- NtpF, Archaeal/vacuolar-type H+-ATPase subunit F/Vma7 (COG1436; EC 7.1.2.2): AR505_1821 (AMH95536.1, 101 aa)
- NtpC, Archaeal/vacuolar-type H+-ATPase subunit C/Vma6 (COG1527; EC 7.1.2.2): AR505_1822 (AMH95537.1, 349 aa)
Not found in this genome: NtpH (COG2811)
